Organism: Sisymbrium irio
Source: PlantRegMap
Method: promoter motif matches that lie in conserved elements or pass the FunTFBS conservation filter

Targets with a functional binding site (FunTFBS) (24):
676712522, 676712652, 676714640, 676717826, 676718828, 676718962, 676721316, 676728018, 676728260, 676728282, 676734676, 676742216, 676746122, 676747532, 676748434, 676752068, 676758112, 676758794, 676761306, 676769028, 676772306, 676773268, 676780936, 676791226

Targets with a motif in a conserved element (147):
676709362, 676711388, 676712842, 676713566, 676715050, 676715056, 676715172, 676716016, 676717210, 676717784, 676717786, 676718178, 676720960, 676721194, 676721248, 676721534, 676722224, 676723060, 676723222, 676724136, 676724440, 676724514, 676725258, 676726174, 676727402,
676727516, 676728270, 676728454, 676729120, 676729614, 676729926, 676730340, 676730692, 676730938, 676732468, 676732644, 676733542, 676733890, 676734830, 676735886, 676735916, 676735918, 676737056, 676737294, 676737322, 676737348, 676737862, 676738164, 676738414, 676738514,
676739544, 676739730, 676740650, 676740846, 676743576, 676744062, 676744854, 676745212, 676745214, 676745298, 676745656, 676745736, 676745788, 676745854, 676745934, 676746538, 676746632, 676746998, 676747024, 676747552, 676748160, 676748264, 676748804, 676749246, 676750274,
676751096, 676751214, 676751666, 676751758, 676752212, 676752458, 676752528, 676752550, 676752698, 676752942, 676753094, 676753142, 676753246, 676753320, 676753464, 676754412, 676754474, 676754476, 676754522, 676754574, 676754720, 676754810, 676755422, 676756060, 676756976,
676757034, 676757124, 676757294, 676758650, 676760636, 676760852, 676763476, 676763630, 676764044, 676764264, 676764280, 676764636, 676765640, 676766012, 676766338, 676768802, 676770680, 676771500, 676771534, 676772230, 676772708, 676774534, 676774946, 676776712, 676779102,
676779346, 676780100, 676780146, 676780362, 676781614, 676781644, 676782386, 676782674, 676785320, 676785958, 676786662, 676787594, 676788214, 676788558, 676789044, 676789174, 676789454, 676789596, 676789946, 676792098, 676792490, 676794568

Regulon: 676755314 targets
